Pathway: Teichoic acid biosynthesis - Candidatus Nitrosocosmicus oleophilus
KEGG pathway taa00552
Organism: Candidatus Nitrosocosmicus oleophilus (Prokaryotes > Archaea > Nitrososphaerota > Nitrosocosmicus)
Projected from a reference pathway through KEGG orthologs, so not all of it need apply to this organism.
Class: Metabolism > Glycan biosynthesis and metabolism

Teichoic acids (TAs) are a class of cell surface glycopolymers found in the cell wall of Gram-positive bacteria. They are anionic polymers consisting of glycerol phosphate (GroP) or ribitol phosphate (RboP) repeat units linked by phosphodiester bonds. There are two types of teichoic acids: wall teichoic acid (WTA), which is attached to peptidoglycan by a disaccharide linkage unit, and lipoteichoic acid (LTA), which is attached to the plasma membrane by the Glc-DAG anchor. The repat units of both WTA and LTA may further be modified by glycosyl residues and/or D-alanine esters, generating structural variations.

## Reactions
- di-trans,poly-cis-Undecaprenyl diphosphate => di-trans,poly-cis-Undecaprenyl phosphate. di-trans,poly-cis-Undecaprenyl diphosphate + H2O <=> di-trans,poly-cis-Undecaprenyl phosphate + Orthophosphate (R05627, EC 3.6.1.27). Catalysed by undecaprenyl-diphosphatase: uppP (NMY3_00852).

## Compounds on the reference map, across all species
UDP-N-acetyl-alpha-D-glucosamine; Choline; D-Alanine; CDP-choline; Phosphatidylglycerol; CDP-glycerol; Choline phosphate; 1,2-Diacyl-sn-glycerol; CDP-ribitol; di-trans,poly-cis-Undecaprenyl diphosphate; UDP-2-acetamido-4-dehydro-2,6-dideoxyglucose; di-trans,poly-cis-Undecaprenyl phosphate; N-Acetyl-beta-D-mannosaminyl-(1->4)-N-acetyl-alpha-D-glucosaminyl-diphospho-ditrans,octacis-undecaprenol; UDP-D-glucose; UDP-D-galactose; UDP-N-acetyl-D-glucosamine; UDP-N-acetyl-D-galactosamine; UDP-N-acetyl-D-mannosamine; beta-GlcNAc-P-undecaprenol; N-Acetyl-alpha-D-glucosaminyl-diphospho-ditrans,octacis-undecaprenol; 4-O-[(2R)-1-Glycerophospho]-N-acetyl-beta-D-mannosaminyl-(1->4)-N-acetyl-alpha-D-glucosaminyl-diphospho-ditrans,octacis-undecaprenol; PolyGroP-WTA; alpha-Glycosylated WTA; Und-PP-GlcNAc-ManNAc-GroP-RboP; PolyRboP-WTA; beta-Glycosylated WTA; (Ala)1 (Glc)1 (GlcNAc)1 (Gro)1 (ManNAc)1 (Rib-ol)2 (*)1 (P)3 (PP-Und)1; (GlcNAc)1 (Gro)2 (ManNAc)1 (P)2 (PP-Und)1; (GlcNAc)1 (Gro)2 (ManNAc)1 (Rib-ol)1 (*)1 (P)3 (PP-Und)1; alpha-O-GlcNAcylated WTA; (Ala)1 (GlcNAc)2 (Gro)2 (ManNAc)1 (Rib-ol)1 (*)1 (P)3 (PP-Und)1; beta-O-GlcNAcylated WTA; (Ala)1 (GlcNAc)2 (Gro)2 (ManNAc)1 (Rib-ol)1 (*)1 (P)3 (PP-Und)1; (GlcNAc)2 (Gro)2 (ManNAc)1 (Rib-ol)1 (*)1 (P)3 (PP-Und)1; (Ala)1 (GlcNAc)2 (Gro)2 (ManNAc)1 (Rib-ol)1 (*)1 (P)3 (PP-Und)1; (Ala)1 (Glc)1 (GlcNAc)1 (Gro)2 (ManNAc)1 (*)1 (P)2 (PP-Und)1; beta-Glc-DAG; Glc2-DAG; GroP-Glc2DAG; Polyglycerolphosphate lipoteichoic acid; (DAG)1 (Glc)2 (GlcNAc)1 (Gro)2 (*)1 (P)2; (Ala)1 (DAG)1 (Glc)2 (GlcNAc)1 (Gro)2 (*)1 (P)2; alpha-Glc-DAG; GalGlc-DAG; GroP-Gal-Glc-DAG; Polyglycerolphosphate lipoteichoic acid; Und-P-Gal; (DAG)1 (Gal)2 (Glc)1 (Gro)2 (*)1 (P)2; (Ala)1 (DAG)1 (Gal)2 (Glc)1 (Gro)2 (*)1 (P)2; UDP-AATGal; (FucNAc4N)1 (PP-Und)1; (FucNAc4N)1 (Glc)1 (PP-Und)1; (FucNAc4N)1 (Glc)1 (Rib-ol)1 (P)1 (PP-Und)1; (FucNAc4N)1 (GalNAc)1 (Glc)1 (Rib-ol)1 (P)1 (PP-Und)1; (FucNAc4N)1 (GalNAc)2 (Glc)1 (Rib-ol)1 (P)1 (PP-Und)1; (Cho)1 (FucNAc4N)1 (GalNAc)2 (Glc)1 (Rib-ol)1 (P)2 (PP-Und)1; (Cho)2 (FucNAc4N)1 (GalNAc)2 (Glc)1 (Rib-ol)1 (P)3 (PP-Und)1; (Cho)4 (FucNAc4N)2 (GalNAc)4 (Glc)2 (Rib-ol)2 (*)1 (P)6 (PP-Und)1; (Cho)4 (DAG)1 (FucNAc4N)2 (GalNAc)4 (Glc)3 (Rib-ol)2 (*)1 (P)6

## Related pathways
- Glycerolipid metabolism; Terpenoid backbone biosynthesis
